Organism: Lotus japonicus
Source: MapMan bin assignment (PLAZA 5.0)

Genes assigned to this bin (1):
- Lj5g0002288

MapMan bin: Protein biosynthesis > ribosome biogenesis > small ribosomal subunit (SSU) > SSU processome > pre-40S ribosomal subunit nuclear assembly > UtpA module > assembly factor (SWA1)
Identifier: 17.1.3.2.1.2.3
Parent bin: Protein biosynthesis > ribosome biogenesis > small ribosomal subunit (SSU) > SSU processome > pre-40S ribosomal subunit nuclear assembly > UtpA module
